Organism: Brassica oleracea var. oleracea
Source: Boleracea_oleraceaCyc enzyme list, placed on PMN pathways by enzyme name (computationally predicted pathway/genome database)

Reactions in order:
1. α-D-galactopyranose + ATP => H+ + α-D-galactose 1-phosphate + ADP (EC 2.7.1.6)
   enzyme: galactokinase, encoded by Bo1g147870, Bo5g143380, Bo3g060650
2. H+ + α-D-galactose 1-phosphate + UTP => UDP-α-D-galactose + diphosphate (EC 2.7.7.10, 2.7.7.64)
   enzyme: UDP-galactose pyrophosphorylase, encoded by Bo9g157410, Bo8g099170
3. UDP-α-D-galactose <=> UDP-α-D-glucose (EC 5.1.3.2)
   enzyme: UDP-glucose 4-epimerase, encoded by Bo7g109220, Bo8g065000, Bo7g067620, Bo4g096590, Bo5g016650, Bo1g037320, Bo9g090880, Bo9g028910, Bo04756s020, Bo9g032410, Bo1g147870, Bo9g040990, Bo5g143380, Bo2g017680, Bo3g060650

Genes (17): Bo1g147870, Bo5g143380, Bo3g060650, Bo9g157410, Bo8g099170, Bo7g109220, Bo8g065000, Bo7g067620, Bo4g096590, Bo5g016650, Bo1g037320, Bo9g090880, Bo9g028910, Bo04756s020, Bo9g032410, Bo9g040990, Bo2g017680

The pathway described above is: D-galactose detoxification

Identifier: PWY-3821
Synonyms: UDP-D-galatose biosynthesis (from D-galactose)
Pathway class: Detoxification
Linked pathways: UDP-α-D-glucose -> UDP-α-D-xylose biosynthesis -> sucrose biosynthesis I (from photosynthesis)
Evidence in the reference record: computational

Summary (from the reference record of this pathway):
Even at low concentrations, free galactose and its derivatives are toxic to plants. This has been shown to be due to the inhibition of incorporation of glucose into cellulose, which in turns results in an inhibition of elongation of growth. However the molecular basis galactose toxicity is unclear. Feeding inhibitory concentrations of external galactose to intact roots is linked to an increase in galactose-1-phosphate but a decrease of UDP-galactose. It was shown that galactose-1-phosphate can act as a competitive inhibitor of UTP:glucose-1-phosphate uridyl transferase thereby inhibiting the formation of UDP-glucose, a precursor of cellulose biosynthesis (note that it was subsequently argued that the concentration of galactose-1-phosphate used in the experiment is unlikely to be physiological [PMID 9225860]. Other studies using galactose-resistant cell lines offered UDP-galactose as the main toxic metabolite (resistant lines were characterized by increased levels of UDP-galactose-4-epimerase). Irrespective of the exact mode of toxicity, plants must exercise a tight control over the levels of free galactose and its phosphorylated derivatives. Although galactose degradation is often understood to occur via the transfer of the UDP moiety of UDP-glucose to galactose-1-phosphate to form UDP-galactose (Leloir pathway, see galactose degradation I (Leloir pathway)), the degradation of galactose has also been shown in plants to occur via the conversion of galactose-1-phosphate to UDP-galactose by an uridyltransferase using UTP as uridine diphosphate source. The uridylation of galactose-1-phosphate is followed by the epimerization of UDP-galactose into UDP-glucose which is thought to play a central role as 'branch point' metabolite (formation of glucose-1-phosphate for energy needs, synthesis of transportable sucrose, or cell-wall synthesis in developing seedlings).
